EMBL GEMs Moorella thermoacetica ATCC 39073: Cell Envelope Biosynthesis
Organism: Moorella thermoacetica ATCC 39073
100 reactions and 33 genes.
The model file names no subsystems; reactions are grouped by the subsystem or pathway that their identifiers have in BiGG, VMH, KEGG or MetaCyc, so a group may be only a fragment of its pathway.

1. 3-oxoacyl-[acyl-carrier-protein] reductase (n-C4:0), EC 1.1.1.100
   Acetoacetyl-ACP + H+ + NADPH <-> (3R)-3-Hydroxyacyl-[acyl-carrier protein] + NADP+  (cytosol)
   Genes: YP_429807.1 or YP_430115.1

2. 3-hydroxyacyl-[acyl-carrier-protein] dehydratase (n-C4:0), EC 4.2.1.58
   (3R)-3-Hydroxyacyl-[acyl-carrier protein] -> But-2-enoyl-[acyl-carrier protein] + H2O  (cytosol)
   Genes: YP_429095.1

3. Enoyl-[acyl-carrier-protein] reductase (NADH) (n-C4:0), EC 2.3.1.-
   But-2-enoyl-[acyl-carrier protein] + H+ + NADH -> Butyryl-ACP (n-C4:0ACP) + NAD+  (cytosol)
   Genes: YP_429805.1

4. 3-oxoacyl-[acyl-carrier-protein] synthase (n-C6:0), EC 2.3.1.86
   Butyryl-ACP (n-C4:0ACP) + H+ + Malonyl-[acyl-carrier protein] -> 3-Oxohexanoyl-[acyl-carrier protein] + Acyl carrier protein + CO2  (cytosol)
   Genes: YP_429804.1 or YP_429809.1

5. 3-oxoacyl-[acyl-carrier-protein] reductase (n-C6:0), EC 2.3.1.86
   3-Oxohexanoyl-[acyl-carrier protein] + H+ + NADPH <-> (R)-3-Hydroxyhexanoyl-[acyl-carrier protein] + NADP+  (cytosol)
   Genes: YP_429807.1 or YP_430115.1

6. 3-hydroxyacyl-[acyl-carrier-protein] dehydratase (n-C6:0), EC 4.2.1.59
   (R)-3-Hydroxyhexanoyl-[acyl-carrier protein] -> H2O + Trans-Hex-2-enoyl-[acyl-carrier protein]  (cytosol)
   Genes: YP_429095.1

7. Enoyl-[acyl-carrier-protein] reductase (NADH) (n-C6:0), EC 2.3.1.-
   H+ + NADH + Trans-Hex-2-enoyl-[acyl-carrier protein] -> Hexanoyl-ACP (n-C6:0ACP) + NAD+  (cytosol)
   Genes: YP_429805.1

8. 3-oxoacyl-[acyl-carrier-protein] synthase (n-C8:0), EC 2.3.1.86
   H+ + Hexanoyl-ACP (n-C6:0ACP) + Malonyl-[acyl-carrier protein] -> 3-Oxooctanoyl-[acyl-carrier protein] + Acyl carrier protein + CO2  (cytosol)
   Genes: YP_429804.1 or YP_429809.1

9. 3-oxoacyl-[acyl-carrier-protein] reductase (n-C8:0), EC 2.3.1.86
   3-Oxooctanoyl-[acyl-carrier protein] + H+ + NADPH <-> (R)-3-Hydroxyoctanoyl-[acyl-carrier protein] + NADP+  (cytosol)
   Genes: YP_429807.1 or YP_430115.1

10. 3-hydroxyacyl-[acyl-carrier-protein] dehydratase (n-C8:0), EC 4.2.1.59
   (R)-3-Hydroxyoctanoyl-[acyl-carrier protein] -> H2O + Trans-Oct-2-enoyl-[acyl-carrier protein]  (cytosol)
   Genes: YP_429095.1

11. Enoyl-[acyl-carrier-protein] reductase (NADH) (n-C8:0), EC 2.3.1.-
   H+ + NADH + Trans-Oct-2-enoyl-[acyl-carrier protein] -> NAD+ + Octanoyl-ACP (n-C8:0ACP)  (cytosol)
   Genes: YP_429805.1

12. 3-oxoacyl-[acyl-carrier-protein] synthase (n-C10:0), EC 2.3.1.86
   H+ + Malonyl-[acyl-carrier protein] + Octanoyl-ACP (n-C8:0ACP) -> 3-Oxodecanoyl-[acyl-carrier protein] + Acyl carrier protein + CO2  (cytosol)
   Genes: YP_429804.1 or YP_429809.1

13. 3-oxoacyl-[acyl-carrier-protein] reductase (n-C10:0), EC 2.3.1.86
   3-Oxodecanoyl-[acyl-carrier protein] + H+ + NADPH <-> (R)-3-Hydroxydecanoyl-[acyl-carrier protein] + NADP+  (cytosol)
   Genes: YP_429807.1 or YP_430115.1

14. 3-hydroxyacyl-[acyl-carrier-protein] dehydratase (n-C10:0), EC 4.2.1.59
   (R)-3-Hydroxydecanoyl-[acyl-carrier protein] -> H2O + Trans-Dec-2-enoyl-[acyl-carrier protein]  (cytosol)
   Genes: YP_429095.1

15. Enoyl-[acyl-carrier-protein] reductase (NADH) (n-C10:0), EC 2.3.1.-
   H+ + NADH + Trans-Dec-2-enoyl-[acyl-carrier protein] -> Decanoyl-ACP (n-C10:0ACP) + NAD+  (cytosol)
   Genes: YP_429805.1

16. 3-oxoacyl-[acyl-carrier-protein] synthase (n-C12:0), EC 2.3.1.86
   Decanoyl-ACP (n-C10:0ACP) + H+ + Malonyl-[acyl-carrier protein] -> 3-Oxododecanoyl-[acyl-carrier protein] + Acyl carrier protein + CO2  (cytosol)
   Genes: YP_429804.1 or YP_429809.1

17. 3-oxoacyl-[acyl-carrier-protein] reductase (n-C12:0), EC 2.3.1.86
   3-Oxododecanoyl-[acyl-carrier protein] + H+ + NADPH <-> (R)-3-Hydroxydodecanoyl-[acyl-carrier protein] + NADP+  (cytosol)
   Genes: YP_429807.1 or YP_430115.1

18. 3-hydroxyacyl-[acyl-carrier-protein] dehydratase (n-C12:0), EC 4.2.1.59
   (R)-3-Hydroxydodecanoyl-[acyl-carrier protein] -> H2O + Trans-Dodec-2-enoyl-[acyl-carrier protein]  (cytosol)
   Genes: YP_429095.1

19. Enoyl-[acyl-carrier-protein] reductase (NADH) (n-C12:0), EC 2.3.1.-
   H+ + NADH + Trans-Dodec-2-enoyl-[acyl-carrier protein] -> Dodecanoyl-ACP (n-C12:0ACP) + NAD+  (cytosol)
   Genes: YP_429805.1

20. 3-oxoacyl-[acyl-carrier-protein] synthase (n-C14:0), EC 2.3.1.86
   Dodecanoyl-ACP (n-C12:0ACP) + H+ + Malonyl-[acyl-carrier protein] -> 3-Oxotetradecanoyl-[acyl-carrier protein] + Acyl carrier protein + CO2  (cytosol)
   Genes: YP_429804.1 or YP_429809.1

21. 3-oxoacyl-[acyl-carrier-protein] reductase (n-C14:0), EC 2.3.1.86
   3-Oxotetradecanoyl-[acyl-carrier protein] + H+ + NADPH <-> (R)-3-Hydroxytetradecanoyl-[acyl-carrier protein] + NADP+  (cytosol)
   Genes: YP_429807.1 or YP_430115.1

22. 3-hydroxyacyl-[acyl-carrier-protein] dehydratase (n-C14:0), EC 4.2.1.59
   (R)-3-Hydroxytetradecanoyl-[acyl-carrier protein] -> H2O + Trans-Tetradec-2-enoyl-[acyl-carrier protein]  (cytosol)
   Genes: YP_429095.1

23. Enoyl-[acyl-carrier-protein] reductase (NADH) (n-C14:0), EC 2.3.1.-
   H+ + NADH + Trans-Tetradec-2-enoyl-[acyl-carrier protein] -> Myristoyl-ACP (n-C14:0ACP) + NAD+  (cytosol)
   Genes: YP_429805.1

24. 3-oxoacyl-[acyl-carrier-protein] synthase (n-C16:0), EC 2.3.1.86
   H+ + Malonyl-[acyl-carrier protein] + Myristoyl-ACP (n-C14:0ACP) -> 3-Oxohexadecanoyl-[acyl-carrier protein] + Acyl carrier protein + CO2  (cytosol)
   Genes: YP_429804.1 or YP_429809.1

25. 3-oxoacyl-[acyl-carrier-protein] reductase (n-C16:0), EC 2.3.1.86
   3-Oxohexadecanoyl-[acyl-carrier protein] + H+ + NADPH <-> R-3-hydroxypalmitoyl-[acyl-carrier protein] + NADP+  (cytosol)
   Genes: YP_429807.1 or YP_430115.1

26. 3-hydroxyacyl-[acyl-carrier-protein] dehydratase (n-C16:0), EC 4.2.1.59
   R-3-hydroxypalmitoyl-[acyl-carrier protein] -> H2O + Trans-Hexadec-2-enoyl-[acyl-carrier protein]  (cytosol)
   Genes: YP_429095.1

27. Enoyl-[acyl-carrier-protein] reductase (NADH) (n-C16:0), EC 1.3.1.9
   H+ + NADH + Trans-Hexadec-2-enoyl-[acyl-carrier protein] -> NAD+ + Palmitoyl-ACP (n-C16:0ACP)  (cytosol)
   Genes: YP_429805.1

28. 3-oxoacyl-[acyl-carrier-protein] synthase (n-C18:0), EC 2.3.1.41
   H+ + Malonyl-[acyl-carrier protein] + Palmitoyl-ACP (n-C16:0ACP) -> 3-Oxooctadecanoyl-[acyl-carrier protein] + Acyl carrier protein + CO2  (cytosol)
   Genes: YP_429804.1 or YP_429809.1

29. 3-oxoacyl-[acyl-carrier-protein] reductase (n-C18:0), EC 1.1.1.100
   3-Oxooctadecanoyl-[acyl-carrier protein] + H+ + NADPH <-> (R)-3-Hydroxyoctadecanoyl-[acyl-carrier protein] + NADP+  (cytosol)
   Genes: YP_429807.1 or YP_430115.1

30. 3-hydroxyacyl-[acyl-carrier-protein] dehydratase (n-C18:0), EC 4.2.1.61
   (R)-3-Hydroxyoctadecanoyl-[acyl-carrier protein] -> H2O + Trans-octadec-2-enoyl-[acyl-carrier protein]  (cytosol)
   Genes: YP_429095.1

31. Enoyl-[acyl-carrier-protein] reductase (NADH) (n-C18:0), EC 1.3.1.9
   H+ + NADH + Trans-octadec-2-enoyl-[acyl-carrier protein] -> NAD+ + Octadecanoyl-ACP (n-C18:0ACP)  (cytosol)
   Genes: YP_429805.1

32. Acyl-[acyl-carrier-protein] synthetase  (n-C14:1), EC 6.2.1.20
   Acyl carrier protein + ATP + Tetradecenoate (n-C14:1) -> AMP + Diphosphate + Cis-tetradec-7-enoyl-[acyl-carrier protein] (n-C14:1)  (cytosol)

33. 3-oxoacyl-[acyl-carrier-protein] synthase (n-C16:1), EC 2.3.1.41
   H+ + Malonyl-[acyl-carrier protein] + Cis-tetradec-7-enoyl-[acyl-carrier protein] (n-C14:1) -> 3-oxo-cis-palm-9-eoyl-[acyl-carrier protein] + Acyl carrier protein + CO2  (cytosol)
   Genes: YP_429804.1 or YP_429809.1

34. 3-oxoacyl-[acyl-carrier-protein] reductase (n-C16:1), EC 1.1.1.100
   3-oxo-cis-palm-9-eoyl-[acyl-carrier protein] + H+ + NADPH -> (R)-3-hydroxy-cis-palm-9-eoyl-[acyl-carrier protein] + NADP+  (cytosol)
   Genes: YP_429807.1 or YP_430115.1

35. 3-hydroxyacyl-[acyl-carrier-protein] dehydratase (n-C16:1), EC 4.2.1.61
   (R)-3-hydroxy-cis-palm-9-eoyl-[acyl-carrier protein] -> H2O + Trans-3-cis-9-palmitoleoyl-[acyl-carrier protein]  (cytosol)
   Genes: YP_429095.1

36. Enoyl-[acyl-carrier-protein] reductase (NADH) (n-C16:1), EC 1.3.1.9
   H+ + NADH + Trans-3-cis-9-palmitoleoyl-[acyl-carrier protein] -> Cis-hexadec-9-enoyl-[acyl-carrier protein] (n-C16:1) + NAD+  (cytosol)
   Genes: YP_429805.1

37. 3-oxoacyl-[acyl-carrier-protein] synthase (n-C18:1), EC 2.3.1.179
   H+ + Cis-hexadec-9-enoyl-[acyl-carrier protein] (n-C16:1) + Malonyl-[acyl-carrier protein] -> 3-oxo-cis-vacc-11-enoyl-[acyl-carrier protein] + Acyl carrier protein + CO2  (cytosol)
   Genes: YP_429804.1 or YP_429809.1

38. 3-oxoacyl-[acyl-carrier-protein] reductase (n-C18:1), EC 1.1.1.100
   3-oxo-cis-vacc-11-enoyl-[acyl-carrier protein] + H+ + NADPH -> (R)-3-hydroxy-cis-vacc-11-enoyl-[acyl-carrier protein] + NADP+  (cytosol)
   Genes: YP_429807.1 or YP_430115.1

39. 3-hydroxyacyl-[acyl-carrier-protein] dehydratase (n-C18:1), EC 4.2.1.61
   (R)-3-hydroxy-cis-vacc-11-enoyl-[acyl-carrier protein] -> H2O + Trans-3-cis-11-vacceoyl-[acyl-carrier protein]  (cytosol)
   Genes: YP_429095.1

40. Enoyl-[acyl-carrier-protein] reductase (NADH) (n-C18:1), EC 1.3.1.9
   H+ + NADH + Trans-3-cis-11-vacceoyl-[acyl-carrier protein] -> NAD+ + Cis-octadec-11-enoyl-[acyl-carrier protein] (n-C18:1)  (cytosol)
   Genes: YP_429805.1

41. Acyl-[acyl-carrier-protein] synthetase  (n-C16:0), EC 6.2.1.20
   Acyl carrier protein + ATP + Hexadecanoate (n-C16:0) -> AMP + Palmitoyl-ACP (n-C16:0ACP) + Diphosphate  (cytosol)

42. Acyl-[acyl-carrier-protein] synthetase  (n-C16:1)
   Acyl carrier protein + ATP + Hexadecenoate (n-C16:1) -> AMP + Cis-hexadec-9-enoyl-[acyl-carrier protein] (n-C16:1) + Diphosphate  (cytosol)

43. Acyl-[acyl-carrier-protein] synthetase  (n-C18:1)
   Acyl carrier protein + ATP + Octadecenoate (n-C18:1) -> AMP + Cis-octadec-11-enoyl-[acyl-carrier protein] (n-C18:1) + Diphosphate  (cytosol)

44. Acyl-[acyl-carrier-protein] synthetase  (n-C18:0), EC 6.2.1.20
   Acyl carrier protein + ATP + Octadecanoate (n-C18:0) -> AMP + Octadecanoyl-ACP (n-C18:0ACP) + Diphosphate  (cytosol)

45. Acyl-[acyl-carrier-protein] synthetase  (n-C12:0), EC 6.2.1.
   Acyl carrier protein + ATP + Dodecanoate (n-C12:0) -> AMP + Dodecanoyl-ACP (n-C12:0ACP) + Diphosphate  (cytosol)

46. Trans-2-decenoyl-ACP isomerase
   Trans-Dec-2-enoyl-[acyl-carrier protein] <-> Cis-dec-3-enoyl-[acyl-carrier protein] (n-C10:1)  (cytosol)

47. 3-oxoacyl-[acyl-carrier-protein] synthase (n-C12:1), EC 2.3.1.41
   Cis-dec-3-enoyl-[acyl-carrier protein] (n-C10:1) + H+ + Malonyl-[acyl-carrier protein] -> 3-oxo-cis-dodec-5-enoyl-[acyl-carrier protein] + Acyl carrier protein + CO2  (cytosol)
   Genes: YP_429804.1 or YP_429809.1

48. 3-oxoacyl-[acyl-carrier-protein] reductase (n-C12:1), EC 1.1.1.100
   3-oxo-cis-dodec-5-enoyl-[acyl-carrier protein] + H+ + NADPH -> (R)-3-hydroxy-cis-dodec-5-enoyl-[acyl-carrier protein] + NADP+  (cytosol)
   Genes: YP_429807.1 or YP_430115.1

49. 3-hydroxyacyl-[acyl-carrier-protein] dehydratase (n-C12:1), EC 4.2.1.61
   (R)-3-hydroxy-cis-dodec-5-enoyl-[acyl-carrier protein] -> H2O + Trans-3-cis-5-dodecenoyl-[acyl-carrier protein]  (cytosol)
   Genes: YP_429095.1

50. Enoyl-[acyl-carrier-protein] reductase (NADH) (n-C12:1), EC 1.3.1.9
   H+ + NADH + Trans-3-cis-5-dodecenoyl-[acyl-carrier protein] -> Cis-dodec-5-enoyl-[acyl-carrier protein] (n-C12:1) + NAD+  (cytosol)
   Genes: YP_429805.1

51. 3-oxoacyl-[acyl-carrier-protein] synthase (n-C14:1), EC 2.3.1.41
   Cis-dodec-5-enoyl-[acyl-carrier protein] (n-C12:1) + H+ + Malonyl-[acyl-carrier protein] -> 3-oxo-cis-myristol-7-eoyl-[acyl-carrier protein] + Acyl carrier protein + CO2  (cytosol)
   Genes: YP_429804.1 or YP_429809.1

52. 3-oxoacyl-[acyl-carrier-protein] reductase (n-C14:1), EC 1.1.1.100
   3-oxo-cis-myristol-7-eoyl-[acyl-carrier protein] + H+ + NADPH -> (R)-3-hydroxy-cis-myristol-7-eoyl-[acyl-carrier protein] + NADP+  (cytosol)
   Genes: YP_429807.1 or YP_430115.1

53. 3-hydroxyacyl-[acyl-carrier-protein] dehydratase (n-C14:1), EC 4.2.1.61
   (R)-3-hydroxy-cis-myristol-7-eoyl-[acyl-carrier protein] -> H2O + Trans-3-cis-7-myristoleoyl-[acyl-carrier protein]  (cytosol)
   Genes: YP_429095.1

54. Enoyl-[acyl-carrier-protein] reductase (NADH) (n-C14:1), EC 1.3.1.9
   H+ + NADH + Trans-3-cis-7-myristoleoyl-[acyl-carrier protein] -> NAD+ + Cis-tetradec-7-enoyl-[acyl-carrier protein] (n-C14:1)  (cytosol)
   Genes: YP_429805.1

55. D-alanine-D-alanine ligase (reversible), EC 6.3.2.4
   2 D-Alanine + ATP <-> ADP + D-Alanyl-D-alanine + H+ + Phosphate  (cytosol)
   Genes: YP_429614.1 or YP_429997.1

56. UDP-N-acetylmuramoyl-L-alanyl-D-glutamyl-meso-2,6-diaminopimeloyl-D-alanyl-D-alanine synthetase, EC 6.3.2.10
   D-Alanyl-D-alanine + ATP + UDP-N-acetylmuramoyl-L-alanyl-D-gamma-glutamyl-meso-2,6-diaminopimelate -> ADP + H+ + Phosphate + UDP-N-acetylmuramoyl-L-alanyl-D-glutamyl-meso-2,6-diaminopimeloyl-D-alanyl-D-alanine  (cytosol)
   Genes: YP_429699.1

57. Phospho-N-acetylmuramoyl-pentapeptide-transferase (meso-2,6-diaminopimelate), EC 2.7.8.13
   Undecaprenyl phosphate + UDP-N-acetylmuramoyl-L-alanyl-D-glutamyl-meso-2,6-diaminopimeloyl-D-alanyl-D-alanine -> Undecaprenyl-diphospho-N-acetylmuramoyl-L-alanyl-D-glutamyl-meso-2,6-diaminopimeloyl-D-alanyl-D-alanine + UMP  (cytosol)
   Genes: YP_429700.1

58. UDP-N-acetylglucosamine-N-acetylmuramyl-(pentapeptide)pyrophosphoryl-undecaprenol N-acetylglucosamine transferase, EC 2.4.1.227
   UDP-N-acetyl-D-glucosamine + Undecaprenyl-diphospho-N-acetylmuramoyl-L-alanyl-D-glutamyl-meso-2,6-diaminopimeloyl-D-alanyl-D-alanine -> H+ + Undecaprenyl-diphospho-N-acetylmuramoyl-(N-acetylglucosamine)-L-ala-D-glu-meso-2,6-diaminopimeloyl-D-ala-D-ala + UDP  (cytosol)
   Genes: YP_429703.1

59. PBP substrate translocator
   Undecaprenyl-diphospho-N-acetylmuramoyl-(N-acetylglucosamine)-L-ala-D-glu-meso-2,6-diaminopimeloyl-D-ala-D-ala [cytosol] <-> Undecaprenyl-diphospho-N-acetylmuramoyl-(N-acetylglucosamine)-L-ala-D-glu-meso-2,6-diaminopimeloyl-D-ala-D-ala [extracellular space]
   Genes: YP_431079.1

60. Murein polymerizing transglycosylase 2 (three linked units)
   Two linked disacharide pentapeptide murein units (uncrosslinked, middle of chain) + Undecaprenyl-diphospho-N-acetylmuramoyl-(N-acetylglucosamine)-L-ala-D-glu-meso-2,6-diaminopimeloyl-D-ala-D-ala -> H+ + Three linked disacharide pentapeptide murein units (uncrosslinked, middle of chain) + Undecaprenyl diphosphate  (extracellular space)
   Genes: YP_430555.1

61. Murein crosslinking transpeptidase 1A:(A2pm->D-ala) (periplasm)
   Three linked disacharide pentapeptide murein units (uncrosslinked, middle of chain) -> 2 D-Alanine + Three disacharide linked murein units (pentapeptide crosslinked tetrapeptide (A2pm->D-ala) tetrapeptide corsslinked tetrapeptide (A2pm->D-ala)) (middle of chain)  (extracellular space)
   Genes: YP_430555.1

62. Murein D,D-carboxypeptidase (murein5px4px4p) (periplasm), EC 3.4.16.4
   H2O + Three disacharide linked murein units (pentapeptide crosslinked tetrapeptide (A2pm->D-ala) tetrapeptide corsslinked tetrapeptide (A2pm->D-ala)) (middle of chain) -> D-Alanine + Three disacharide linked murein units (tetrapeptide crosslinked tetrapeptide (A2pm->D-ala) & tetrapeptide corsslinked tetrapeptide (A2pm->D-ala)) (middle of chain)  (extracellular space)
   Genes: YP_430351.1

63. Undecaprenyl-diphosphatase (periplasm)
   H2O + Undecaprenyl diphosphate -> H+ + Phosphate + Undecaprenyl phosphate  (extracellular space)
   Genes: YP_429444.1

64. Murein polymerizing transglycosylase
   2 Undecaprenyl-diphospho-N-acetylmuramoyl-(N-acetylglucosamine)-L-ala-D-glu-meso-2,6-diaminopimeloyl-D-ala-D-ala -> 2 H+ + Two linked disacharide pentapeptide murein units (uncrosslinked, middle of chain) + 2 Undecaprenyl diphosphate  (extracellular space)
   Genes: YP_430555.1

65. Murein crosslinking transpeptidase 1A:(A2pm->D-ala) (periplasm)
   Two linked disacharide pentapeptide murein units (uncrosslinked, middle of chain) -> D-Alanine + Two disacharide linked murein units, pentapeptide crosslinked tetrapeptide (A2pm->D-ala) (middle of chain)  (extracellular space)
   Genes: YP_430555.1

66. Murein D,D-carboxypeptidase (murein5px4p) (periplasm), EC 3.4.16.4
   H2O + Two disacharide linked murein units, pentapeptide crosslinked tetrapeptide (A2pm->D-ala) (middle of chain) -> D-Alanine + Two disacharide linked murein units, tetrapeptide corsslinked tetrapeptide (A2pm->D-ala) (middle of chain)  (extracellular space)
   Genes: YP_430351.1

67. Murein crosslinking transpeptidase 1B:(A2pm->A2pm) (periplasm)
   Two linked disacharide pentapeptide murein units (uncrosslinked, middle of chain) -> D-Alanyl-D-alanine + Two disacharide linked murein units, pentapeptide corsslinked tripeptide (A2pm->A2pm) (middle of chain)  (extracellular space)
   Genes: YP_430555.1

68. Murein D,D-carboxypeptidase (murein5p5p) (periplasm), EC 3.4.16.4
   H2O + Two linked disacharide pentapeptide murein units (uncrosslinked, middle of chain) -> D-Alanine + Two linked disacharide pentapeptide and tetrapeptide murein units (uncrosslinked, middle of chain)  (extracellular space)
   Genes: YP_430351.1

69. Murein D,D-carboxypeptidase (murein5p4p) (periplasm), EC 3.4.16.4
   H2O + Two linked disacharide pentapeptide and tetrapeptide murein units (uncrosslinked, middle of chain) -> D-Alanine + Two linked disacharide tetrapeptide murein units (uncrosslinked, middle of chain)  (extracellular space)
   Genes: YP_430351.1

70. Fatty-acid-CoA thioesterase (hexadecanoate), EC 3.1.2.22
   H2O + Palmitoyl-CoA (n-C16:0CoA) -> CoA + H+ + Hexadecanoate (n-C16:0)  (cytosol)

71. Fatty-acid-CoA thioesterase (octadecenoate)
   H2O + Octadecenoyl-CoA (n-C18:1CoA) -> CoA + H+ + Octadecenoate (n-C18:1)  (cytosol)

72. Fatty-acid-CoA thioesterase (octanoate)
   H2O + Octanoyl-CoA (n-C8:0CoA) -> CoA + H+ + Octanoate (n-C8:0)  (cytosol)

73. Fatty-acid-CoA ligase (hexadecenoate transport via vectoral Co-A coupling)
   ATP [cytosol] + CoA [cytosol] + H+ [periplasm] + Hexadecenoate (n-C16:1) [periplasm] -> AMP [cytosol] + H+ [cytosol] + Hexadecenoyl-CoA (n-C16:1CoA) [cytosol] + Diphosphate [cytosol]

74. Fatty-acid-CoA thioesterase (hexadecenoate)
   H2O + Hexadecenoyl-CoA (n-C16:1CoA) -> CoA + H+ + Hexadecenoate (n-C16:1)  (cytosol)

75. Glucosamine-1-phosphate N-acetyltransferase, EC 2.3.1.157
   Acetyl-CoA + D-Glucosamine 1-phosphate -> N-Acetyl-D-glucosamine 1-phosphate + CoA + H+  (cytosol)
   Genes: YP_428957.1 or YP_429618.1

76. UDP-N-acetylglucosamine diphosphorylase, EC 2.7.7.23
   N-Acetyl-D-glucosamine 1-phosphate + H+ + UTP -> Diphosphate + UDP-N-acetyl-D-glucosamine  (cytosol)
   Genes: YP_428957.1 or YP_429618.1

77. UDP-N-acetylglucosamine 1-carboxyvinyltransferase, EC 2.5.1.7
   Phosphoenolpyruvate + UDP-N-acetyl-D-glucosamine -> Phosphate + UDP-N-acetyl-3-O-(1-carboxyvinyl)-D-glucosamine  (cytosol)
   Genes: YP_429706.1 or YP_431200.1

78. UDP-N-acetylenolpyruvoylglucosamine reductase, EC 1.3.1.98
   H+ + NADPH + UDP-N-acetyl-3-O-(1-carboxyvinyl)-D-glucosamine -> NADP+ + UDP-N-acetylmuramate  (cytosol)
   Genes: YP_429705.1

79. UDP-N-acetylmuramoyl-L-alanine synthetase, EC 6.3.2.8
   L-Alanine + ATP + UDP-N-acetylmuramate -> ADP + H+ + Phosphate + UDP-N-acetylmuramoyl-L-alanine  (cytosol)
   Genes: YP_429704.1

80. UDP-N-acetylmuramoyl-L-alanyl-D-glutamate synthetase, EC 6.3.2.9
   ATP + D-Glutamate + UDP-N-acetylmuramoyl-L-alanine -> ADP + H+ + Phosphate + UDP-N-acetylmuramoyl-L-alanyl-D-glutamate  (cytosol)
   Genes: YP_429701.1

81. UDP-N-acetylmuramoyl-L-alanyl-D-glutamyl-meso-2,6-diaminopimelate synthetase, EC 6.3.2.13
   Meso-2,6-Diaminoheptanedioate + ATP + UDP-N-acetylmuramoyl-L-alanyl-D-glutamate -> ADP + H+ + Phosphate + UDP-N-acetylmuramoyl-L-alanyl-D-gamma-glutamyl-meso-2,6-diaminopimelate  (cytosol)
   Genes: YP_429698.1 or YP_429854.1

82. Alpha-D-glucose cytidylyltransferase, EC 2.7.7.33
   CTP + D-Glucose 1-phosphate + H+ <-> Diphosphate + CDP-glucose  (cytosol)

83. CDP glucose 4 6 dehydratase, EC 4.2.1.45
   CDP-glucose -> H2O + CDP-4-dehydro-6-deoxy-D-glucose  (cytosol)

84. CDP 4 dehydro 6 deoxyglucose reductase
   H+ + NADH + CDP-4-dehydro-6-deoxy-D-glucose -> H2O + NAD+ + CDP-4-dehydro-3-6-dideoxy-D-glucose  (cytosol)

85. CDP abequose synthase
   H+ + NADH + CDP-4-dehydro-3-6-dideoxy-D-glucose -> NAD+ + CDP-abequose  (cytosol)

86. Abequosyl transferase
   CDP-abequose + Undecaprenyl diphosphate galactose-rhamnose-mannose -> CDP + H+ + Undecaprenyl diphosphate galactose-rhamnose-mannose-abequose  (cytosol)

87. O-antigen Acetyl-Transferase
   Acetyl-CoA + Undecaprenyl diphosphate galactose-rhamnose-mannose-abequose -> CoA + Undecaprenyl diphosphate galactose-rhamnose-mannose-abequose-acetyl  (cytosol)

88. Glucose-1-phosphate thymidylyltransferase, EC 2.7.7.24
   DTTP + D-Glucose 1-phosphate + H+ -> DTDPglucose + Diphosphate  (cytosol)
   Genes: YP_429530.1

89. DTDPglucose 4,6-dehydratase, EC 4.2.1.46
   DTDPglucose -> DTDP-4-dehydro-6-deoxy-D-glucose + H2O  (cytosol)
   Genes: YP_429044.1 or YP_429612.1

90. DTDP-4-dehydrorhamnose 3,5-epimerase, EC 5.1.3.13
   DTDP-4-dehydro-6-deoxy-D-glucose -> DTDP-4-dehydro-6-deoxy-L-mannose  (cytosol)
   Genes: YP_429045.1

91. DTDP-4-dehydrorhamnose reductase, EC 1.1.1.133
   DTDP-4-dehydro-6-deoxy-L-mannose + H+ + NADPH -> DTDP-L-rhamnose + NADP+  (cytosol)

92. Rhamnosyl transferase
   DTDP-L-rhamnose + Undecaprenyl diphosphate galactose -> DTDP + H+ + Undecaprenyl diphosphate galactose-rhamnose  (cytosol)

93. Mannosyl transferase
   GDP-D-mannose + Undecaprenyl diphosphate galactose-rhamnose -> GDP + H+ + Undecaprenyl diphosphate galactose-rhamnose-mannose  (cytosol)

94. UTP-glucose-1-phosphate uridylyltransferase (irreversible), EC 2.7.7.9
   D-Glucose 1-phosphate + H+ + UTP -> Diphosphate + UDPglucose  (cytosol)
   Genes: YP_430225.1

95. Glutamine-fructose-6-phosphate transaminase, EC 2.6.1.16
   D-Fructose 6-phosphate + L-Glutamine -> D-Glucosamine 6-phosphate + L-Glutamate  (cytosol)
   Genes: YP_431075.1

96. Phosphoglucosamine mutase, EC 5.4.2.10
   D-Glucosamine 1-phosphate <-> D-Glucosamine 6-phosphate  (cytosol)
   Genes: YP_431076.1

97. Glutamate racemase, EC 5.1.1.3
   D-Glutamate <-> L-Glutamate  (cytosol)
   Genes: YP_429391.1

98. Murein D,D-carboxypeptidase (murein5p3p) (periplasm), EC 3.4.16.4
   H2O + Two linked disacharide pentapeptide and tripeptide murein units (uncrosslinked, middle of chain) -> D-Alanine + Two linked disacharide tetrapeptide and tripeptide murein units (uncrosslinked, middle of chain)  (extracellular space)
   Genes: YP_430351.1

99. Undecaprenyl-diphosphatase
   H2O + Undecaprenyl diphosphate -> H+ + Phosphate + Undecaprenyl phosphate  (cytosol)
   Genes: YP_429444.1 or YP_430333.1

100. Undecaprenol-phosphate galactosephosphotransferase
   2 H+ + Undecaprenyl phosphate + UDPgalactose -> UMP + Undecaprenyl diphosphate galactose  (cytosol)

Genes: YP_429095.1, YP_429807.1, YP_430115.1, YP_429804.1, YP_429809.1, YP_429614.1, YP_429997.1, YP_429805.1, YP_428957.1, YP_429618.1, YP_429530.1, YP_430225.1, YP_431075.1, YP_429391.1, YP_430555.1, YP_430351.1, YP_429700.1, YP_431076.1, YP_429045.1, YP_429044.1, YP_429612.1, YP_429698.1, YP_429854.1, YP_431079.1, YP_429706.1, YP_431200.1, YP_429703.1, YP_429701.1, YP_429704.1, YP_429705.1, YP_429444.1, YP_430333.1, YP_429699.1